DNA replication in Bacillus methanolicus PB1

Class: Genetic information processing. Proteins placed by automatic annotation (unreviewed entries).

Member: ribonucleoside-diphosphate reductase (EC 1.17.4.1). Genes: PB1_10232 (I3E2K7), nrdF (PB1_10237, I3E2K8)
  a 2'-deoxyribonucleoside 5'-diphosphate + [thioredoxin]-disulfide + H2O = a ribonucleoside 5'-diphosphate + [thioredoxin]-dithiol [RHEA:23252]
